Pathway: Nitrogen metabolism - Solenopsis invicta (red fire ant)
KEGG pathway soc00910
Organism: Solenopsis invicta (red fire ant) (Eukaryotes > Animals > Insects > Hymenoptera)
The steps and any description are KEGG's general ones. This genome's genes are matched to them by orthology.
Class: Metabolism > Energy metabolism

## Reactions
* Ammonia => L-Glutamine. ATP + L-Glutamate + Ammonia <=> ADP + Orthophosphate + L-Glutamine (R00253, EC 6.3.1.2). Catalysed by glutamine synthetase: Gs2 (105198621).
* L-Glutamate <=> Ammonia. L-Glutamate + NAD+ + H2O <=> 2-Oxoglutarate + Ammonia + NADH + H+ (R00243, EC 1.4.1.3). Catalysed by glutamate dehydrogenase (NAD(P)+): Gdh (105196563).
* L-Glutamate <=> Ammonia. L-Glutamate + NADP+ + H2O <=> 2-Oxoglutarate + Ammonia + NADPH + H+ (R00248, EC 1.4.1.3). Catalysed by glutamate dehydrogenase (NAD(P)+): Gdh.
* L-Glutamine => L-Glutamate. 2 L-Glutamate + NAD+ <=> L-Glutamine + 2-Oxoglutarate + NADH + H+ (R00093, EC 1.4.1.14). Catalysed by glutamate synthase (NADH): 105197574.
* CO2 => HCO3-. HCO3- + H+ <=> CO2 + H2O (R10092, EC 4.2.1.1). Catalysed by carbonic anhydrase: 105192832, 105195462, 105197523, 105201459, 105201461, 105201490, 105201491, CAH1 (105202787); carbonic anhydrase: CAHbeta (105196379).
